Fatty acid biosynthesis in Christiangramia salexigens

Class: Lipid metabolism. Proteins placed by automatic annotation (unreviewed entries).

Member: beta-ketoacyl-[acyl-carrier-protein] synthase III (EC 2.3.1.180). Genes: fabH (LPB144_06205, A0A1L3J4K5), fabH (LPB144_10265, A0A1L3J6Q0)
  malonyl-[ACP] + acetyl-CoA + H(+) = 3-oxobutanoyl-[ACP] + CO2 + CoA [RHEA:12080]
Member: 3-oxoacyl-[acyl-carrier-protein] reductase (EC 1.1.1.100). Genes: LPB144_03180 (A0A1L3J2X4)
  a (3R)-hydroxyacyl-[ACP] + NADP(+) = a 3-oxoacyl-[ACP] + NADPH + H(+) [RHEA:17397]
Member: beta-ketoacyl-[acyl-carrier-protein] synthase I (EC 2.3.1.41); beta-ketoacyl-[acyl-carrier-protein] synthase II (EC 2.3.1.179). Genes: LPB144_10090 (A0A1L3J6H5)
  a fatty acyl-[ACP] + malonyl-[ACP] + H(+) = a 3-oxoacyl-[ACP] + holo-[ACP] + CO2 [RHEA:22836]
  (9Z)-hexadecenoyl-[ACP] + malonyl-[ACP] + H(+) = 3-oxo-(11Z)-octadecenoyl-[ACP] + holo-[ACP] + CO2 [RHEA:55040]
Other members. Genes: acpP (LPB144_03640, A0A1L3J346), acpP (LPB144_10095, A0A1L3J6I1), LPB144_10260 (A0A1L3J6K8)
